S-adenosyl-L-methionine biosynthesis in Agromyces aureus

Class: Amino-acid biosynthesis. Proteins placed by automatic annotation (unreviewed entries).

Sub-pathway: S-adenosyl-L-methionine from L-methionine
Step 1 of 1: methionine adenosyltransferase (EC 2.5.1.6). Genes: metK (ATC03_09540, A0A191WF91)
  L-methionine + ATP + H2O = S-adenosyl-L-methionine + phosphate + diphosphate [RHEA:21080]
